Pathway: Phenylalanine, tyrosine and tryptophan biosynthesis - Methylocaldum szegediense
KEGG pathway msze00400
Organism: Methylocaldum szegediense (Prokaryotes > Bacteria > other Gammaproteobacteria > Methylocaldum)
Derived from the reference map by orthology, which does not show that the pathway is active here.
Class: Metabolism > Amino acid metabolism

## Shikimate pathway, phosphoenolpyruvate + erythrose-4P => chorismate (module M00022, complete in this genome)
1) Phosphoenolpyruvate + D-Erythrose 4-phosphate => 2-Dehydro-3-deoxy-D-arabino-heptonate 7-phosphate. Phosphoenolpyruvate + D-Erythrose 4-phosphate + H2O <=> 2-Dehydro-3-deoxy-D-arabino-heptonate 7-phosphate + Orthophosphate (R01826, EC 2.5.1.54). Catalysed by 3-deoxy-7-phosphoheptulonate synthase: aroG (MSZNOR_3682).
2) 2-Dehydro-3-deoxy-D-arabino-heptonate 7-phosphate => 3-Dehydroquinate. 2-Dehydro-3-deoxy-D-arabino-heptonate 7-phosphate <=> 3-Dehydroquinate + Orthophosphate (R03083, EC 4.2.3.4). Catalysed by 3-dehydroquinate synthase: aroB (MSZNOR_3825).
3) 3-Dehydroquinate <=> 3-Dehydroshikimate. 3-Dehydroquinate <=> 3-Dehydroshikimate + H2O (R03084, EC 4.2.1.10). Catalysed by 3-dehydroquinate dehydratase II: aroQ (MSZNOR_1346).
4) 3-Dehydroshikimate <=> Shikimate. Shikimate + NADP+ <=> 3-Dehydroshikimate + NADPH + H+ (R02413, EC 1.1.1.25). Catalysed by shikimate dehydrogenase: aroE (MSZNOR_4212).
5) Shikimate => Shikimate 3-phosphate. ATP + Shikimate <=> ADP + Shikimate 3-phosphate (R02412, EC 2.7.1.71). Catalysed by shikimate kinase: aroK (MSZNOR_3824).
6) Shikimate 3-phosphate <=> 5-O-(1-Carboxyvinyl)-3-phosphoshikimate. Phosphoenolpyruvate + Shikimate 3-phosphate <=> Orthophosphate + 5-O-(1-Carboxyvinyl)-3-phosphoshikimate (R03460, EC 2.5.1.19). Catalysed by 3-phosphoshikimate 1-carboxyvinyltransferase: aroA (MSZNOR_3539).
7) 5-O-(1-Carboxyvinyl)-3-phosphoshikimate => Chorismate. 5-O-(1-Carboxyvinyl)-3-phosphoshikimate <=> Chorismate + Orthophosphate (R01714, EC 4.2.3.5). Catalysed by chorismate synthase: aroC (MSZNOR_4915).

## Tryptophan biosynthesis, chorismate => tryptophan (module M00023, complete in this genome)
1) Chorismate => Anthranilate. Chorismate + Ammonia <=> Anthranilate + Pyruvate + H2O (R00985, EC 4.1.3.27). Catalysed by anthranilate synthase component I: trpE (MSZNOR_1330); anthranilate synthase component II: pabA (MSZNOR_1331). Alternatively: Chorismate + L-Glutamine <=> Anthranilate + Pyruvate + L-Glutamate (R00986, EC 4.1.3.27). Catalysed by anthranilate synthase component I: trpE; anthranilate synthase component II: pabA.
2) Anthranilate <=> N-(5-Phospho-D-ribosyl)anthranilate. N-(5-Phospho-D-ribosyl)anthranilate + Diphosphate <=> Anthranilate + 5-Phospho-alpha-D-ribose 1-diphosphate (R01073, EC 2.4.2.18). Catalysed by anthranilate phosphoribosyltransferase: trpD (MSZNOR_1332).
3) N-(5-Phospho-D-ribosyl)anthranilate <=> 1-(2-Carboxyphenylamino)-1-deoxy-D-ribulose 5-phosphate (R03509, EC 5.3.1.24). Catalysed by phosphoribosylanthranilate isomerase: trpF (MSZNOR_0580).
4) 1-(2-Carboxyphenylamino)-1-deoxy-D-ribulose 5-phosphate <=> Indoleglycerol phosphate. 1-(2-Carboxyphenylamino)-1-deoxy-D-ribulose 5-phosphate <=> Indoleglycerol phosphate + CO2 + H2O (R03508, EC 4.1.1.48). Catalysed by indole-3-glycerol phosphate synthase: trpC (MSZNOR_1333).
5) Indoleglycerol phosphate <=> L-Tryptophan. L-Serine + Indoleglycerol phosphate <=> L-Tryptophan + D-Glyceraldehyde 3-phosphate + H2O (R02722, EC 4.2.1.20). Catalysed by tryptophan synthase alpha chain: trpA (MSZNOR_0582); tryptophan synthase beta chain: trpB (MSZNOR_0581).

## Tyrosine biosynthesis, chorismate => HPP => tyrosine (module M00025, partly present)
1) Chorismate <=> Prephenate (R01715, EC 5.4.99.5). Catalysed by chorismate mutase / prephenate dehydratase: pheA (MSZNOR_3536).
2) Prephenate <=> 3-(4-Hydroxyphenyl)pyruvate. Prephenate + NAD+ <=> 3-(4-Hydroxyphenyl)pyruvate + CO2 + NADH + H+ (R01728, EC 1.3.1.12). Catalysed by prephenate dehydrogenase: MSZNOR_3538.
3) 3-(4-Hydroxyphenyl)pyruvate <=> L-Tyrosine. L-Tyrosine + 2-Oxoglutarate <=> 3-(4-Hydroxyphenyl)pyruvate + L-Glutamate (R00734, EC 2.6.1.1, 2.6.1.9). Catalysed by aspartate aminotransferase: aatA (MSZNOR_3515); histidinol-phosphate aminotransferase: MSZNOR_1273, hisC (MSZNOR_2031), hisC (MSZNOR_3537).

## Further reactions
  Prephenate => Phenylpyruvate. Prephenate <=> Phenylpyruvate + H2O + CO2 (R01373, EC 4.2.1.51). Catalysed by chorismate mutase / prephenate dehydratase: pheA.
  Phenylpyruvate <=> L-Phenylalanine. L-Phenylalanine + 2-Oxoglutarate <=> Phenylpyruvate + L-Glutamate (R00694, EC 2.6.1.1, 2.6.1.9). Catalysed by aspartate aminotransferase: aatA; histidinol-phosphate aminotransferase: MSZNOR_1273, hisC.
  L-Arogenate => L-Phenylalanine. L-Arogenate <=> L-Phenylalanine + H2O + CO2 (R00691, EC 4.2.1.51). Catalysed by chorismate mutase / prephenate dehydratase: pheA.
  Chorismate => 3-Hydroxybenzoate. Chorismate <=> 3-Hydroxybenzoate + Pyruvate (R10597, EC 4.1.3.45). Catalysed by chorismate lyase / 3-hydroxybenzoate synthase: MSZNOR_3700.
  Indoleglycerol phosphate <=> Indole. Indoleglycerol phosphate <=> Indole + D-Glyceraldehyde 3-phosphate (R02340, EC 4.2.1.20). Catalysed by tryptophan synthase alpha chain: trpA; tryptophan synthase beta chain: trpB.
  Indole => L-Tryptophan. L-Serine + Indole <=> L-Tryptophan + H2O (R00674, EC 4.2.1.20). Catalysed by tryptophan synthase alpha chain: trpA; tryptophan synthase beta chain: trpB.

## Modules complete in this genome
  Shikimate pathway, phosphoenolpyruvate + erythrose-4P => chorismate (M00022)
  Tryptophan biosynthesis, chorismate => tryptophan (M00023)
